Path2Models BMID000000141488: Xylene degradation
Organism: Brucella ovis (strain ATCC 25840 / 63/290 / NCTC 10512)
4 reactions and 8 genes.
The model assigns no subsystems; reactions are grouped by the KEGG pathway of their KEGG reaction, so a group may be only a fragment of its pathway. Arrows are two-way because the pipeline did not curate directions.

1. R05247, EC 1.13.11.-, 1.14.12.-
   H(+) + NADH(2-) + dioxygen + p-cumate <=> cis-5,6-dihydroxy-4-isopropylcyclohexa-1,3-dienecarboxylate + NAD(+)  (intracellular)
   Genes: BOV_RS13795

2. acetaldehyde:NAD+ oxidoreductase (CoA-acetylating), EC 1.2.1.10
   H(+) + NADH(2-) + acetyl-CoA(4-) <=> CoA + acetaldehyde + NAD(+)  (intracellular)
   Genes: MetaCyc_GH2V_2725_MONOMER or MetaCyc_GH2V_2945_MONOMER or MetaCyc_GH2V_3050_MONOMER or MetaCyc_GH2V_3090_MONOMER or MetaCyc_GH2V_193_MONOMER or MetaCyc_GH2V_200_MONOMER

3. R05297, EC 4.2.1.132, 4.2.1.80
   2-Hydroxy-cis-hex-2,4-dienoate + H2O <=> 4-hydroxy-2-oxohexanoate  (intracellular)
   Genes: MetaCyc_GH2V_3155_MONOMER

4. R05298, EC 4.1.3.-, 4.1.3.39
   pyruvate + propanal <=> 4-hydroxy-2-oxohexanoate  (intracellular)